Cysteine and methionine metabolism - Qipengyuania profunda
KEGG pathway qpr00270
Organism: Qipengyuania profunda (Prokaryotes > Bacteria > Alphaproteobacteria > Qipengyuania)
Projected from a reference pathway through KEGG orthologs, so not all of it need apply to this organism.
Class: Metabolism > Amino acid metabolism

Cysteine and methionine are sulfur-containing amino acids. Cysteine is synthesized from serine through different pathways in different organism groups. In bacteria and plants, cysteine is converted from serine (via acetylserine) by transfer of hydrogen sulfide. In animals, methionine-derived homocysteine is used as sulfur source and its condensation product with serine (cystathionine) is converted to cysteine. Cysteine is metabolized to pyruvate in multiple routes. Methionine is an essential amino acid, which animals cannot synthesize. In bacteria and plants, methionine is synthesized from aspartate. S-Adenosylmethionine (SAM), synthesized from methionine and ATP, is a methyl group donor in many important transfer reactions including DNA methylation for regulation of gene expression. SAM may also be used to regenerate methionine in the methionine salvage pathway.

[Cysteine biosynthesis, serine => cysteine (module M00021, complete in this genome)]
1) L-Serine <=> O-Acetyl-L-serine. L-Serine + Acetyl-CoA <=> O-Acetyl-L-serine + CoA (R00586, EC 2.3.1.30). Catalysed by serine O-acetyltransferase: epsC (SD421_07955).
2) O-Acetyl-L-serine + Hydrogen sulfide => L-Cysteine. O-Acetyl-L-serine + Hydrogen sulfide <=> L-Cysteine + Acetate (R00897, EC 2.5.1.47). Catalysed by cysteine synthase: cysK (SD421_11005), SD421_13985.

[Methionine biosynthesis, aspartate => homoserine => methionine (module M00017, partly present)]
1) L-Aspartate => 4-Phospho-L-aspartate. ATP + L-Aspartate <=> ADP + 4-Phospho-L-aspartate (R00480, EC 2.7.2.4). Catalysed by aspartate kinase: SD421_04375.
2) 4-Phospho-L-aspartate => L-Aspartate 4-semialdehyde. L-Aspartate 4-semialdehyde + Orthophosphate + NADP+ <=> 4-Phospho-L-aspartate + NADPH + H+ (R02291, EC 1.2.1.11). Catalysed by aspartate-semialdehyde dehydrogenase: SD421_09615.
3) L-Aspartate 4-semialdehyde <=> L-Homoserine. L-Homoserine + NAD+ <=> L-Aspartate 4-semialdehyde + NADH + H+ (R01773, EC 1.1.1.3). Catalysed by homoserine dehydrogenase: SD421_01945. Alternatively: L-Homoserine + NADP+ <=> L-Aspartate 4-semialdehyde + NADPH + H+ (R01775, EC 1.1.1.3). Catalysed by homoserine dehydrogenase: SD421_01945.
4) L-Homoserine <=> O-Succinyl-L-homoserine. Succinyl-CoA + L-Homoserine <=> CoA + O-Succinyl-L-homoserine (R01777, EC 2.3.1.46). Catalysed by homoserine O-acetyltransferase/O-succinyltransferase: SD421_16065.
5) O-Succinyl-L-homoserine => L-Cystathionine. Reaction R03260. No gene is listed for this step.
6) From the product of step 3: L-Homoserine => O-Phospho-L-homoserine. Reaction R01771. No gene is listed for this step.
7) O-Phospho-L-homoserine => L-Cystathionine. Reaction R13363. No gene is listed for this step.
8) L-Cystathionine => L-Homocysteine. L-Cystathionine + H2O <=> L-Homocysteine + Ammonia + Pyruvate (R01286, EC 4.4.1.13). Catalysed by cysteine-S-conjugate beta-lyase: metC (SD421_07530).
9) L-Homocysteine => L-Methionine. 5-Methyltetrahydrofolate + L-Homocysteine <=> Tetrahydrofolate + L-Methionine (R00946, EC 2.1.1.13). Catalysed by 5-methyltetrahydrofolate--homocysteine methyltransferase: metH (SD421_15380).

[Methionine degradation (module M00035, partly present)]
1) L-Methionine => S-Adenosyl-L-methionine. Orthophosphate + Diphosphate + S-Adenosyl-L-methionine <=> ATP + L-Methionine + H2O (R00177, EC 2.5.1.6). Catalysed by S-adenosylmethionine synthetase: metK (SD421_04160).
2) S-Adenosyl-L-methionine => S-Adenosyl-L-homocysteine. Reaction R04858. No gene is listed for this step.
3) S-Adenosyl-L-homocysteine => L-Homocysteine. S-Adenosyl-L-homocysteine + H2O <=> Adenosine + L-Homocysteine (R00192, EC 3.13.2.1). Catalysed by adenosylhomocysteinase: ahcY (SD421_12000).
4) L-Serine + L-Homocysteine => L-Cystathionine. Reaction R01290. No gene is listed for this step.

[Further reactions]
- 5'-Methylthioadenosine => S-Methyl-5-thio-D-ribose 1-phosphate. 5'-Methylthioadenosine + Orthophosphate <=> Adenine + S-Methyl-5-thio-D-ribose 1-phosphate (R01402, EC 2.4.2.28). Catalysed by 5'-methylthioadenosine phosphorylase: mtnP (SD421_16210); purine-nucleoside/S-methyl-5'-thioadenosine phosphorylase / adenosine deaminase: pgeF (SD421_02040).
- 4-Methylthio-2-oxobutanoic acid => L-Methionine. 4-Methylthio-2-oxobutanoic acid + L-Glutamate <=> L-Methionine + 2-Oxoglutarate (R07396, EC 2.6.1.57). Catalysed by aromatic-amino-acid transaminase: SD421_06515.
- L-Methionine => Methanethiol. L-Methionine + H2O <=> Methanethiol + Ammonia + 2-Oxobutanoate (R00654, EC 4.4.1.11). Catalysed by methionine-gamma-lyase: SD421_15665.
- S-Adenosyl-L-methionine => N-Acyl-L-homoserine lactone + 5'-Methylthioadenosine. Acyl-[acyl-carrier protein] + S-Adenosyl-L-methionine <=> Acyl-carrier protein + 5'-Methylthioadenosine + N-Acyl-L-homoserine lactone (R08940, EC 2.3.1.184). Catalysed by acyl homoserine lactone synthase: SD421_04065.
- L-Homoserine => O-Acetyl-L-homoserine. Acetyl-CoA + L-Homoserine <=> CoA + O-Acetyl-L-homoserine (R01776, EC 2.3.1.31). Catalysed by homoserine O-acetyltransferase/O-succinyltransferase: SD421_16065.
- 2-Oxobutanoate <=> (S)-2-Aminobutanoate. (S)-2-Aminobutanoate + 2-Oxoglutarate <=> 2-Oxobutanoate + L-Glutamate (R10991, EC 2.6.1.42). Catalysed by branched-chain amino acid aminotransferase: SD421_12145.
- (S)-2-Aminobutanoate => gamma-L-Glutamyl-L-2-aminobutyrate. ATP + L-Glutamate + (S)-2-Aminobutanoate <=> ADP + Orthophosphate + gamma-L-Glutamyl-L-2-aminobutyrate (R10993, EC 6.3.2.2). Catalysed by glutamate---cysteine ligase: SD421_12870.
- gamma-L-Glutamyl-L-2-aminobutyrate => Ophthalmate. ATP + gamma-L-Glutamyl-L-2-aminobutyrate + Glycine <=> ADP + Orthophosphate + Ophthalmate (R10994, EC 6.3.2.3). Catalysed by glutathione synthase: gshB (SD421_10910).
- O-Succinyl-L-homoserine => L-Homocysteine. O-Succinyl-L-homoserine + Hydrogen sulfide <=> L-Homocysteine + Succinate (R01288, EC 2.5.1.-). Catalysed by O-succinylhomoserine sulfhydrylase: SD421_08645.
- L-Cysteine <=> Pyruvate. L-Cysteine + H2O <=> Hydrogen sulfide + Pyruvate + Ammonia (R00782, EC 4.4.1.13). Catalysed by cysteine-S-conjugate beta-lyase: metC.
- Mercaptopyruvate => Pyruvate. Mercaptopyruvate + Thioredoxin <=> Hydrogen sulfide + Pyruvate + Thioredoxin disulfide (R03105, EC 2.8.1.2). Catalysed by thiosulfate/3-mercaptopyruvate sulfurtransferase: SD421_07525.
- L-Cysteine <=> D-Cysteine (R00903, EC 5.1.1.10). Catalysed by amino-acid racemase: SD421_13460.
- L-Cystine => Thiocysteine. L-Cystine + H2O <=> Pyruvate + Ammonia + Thiocysteine (R02408, EC 4.4.1.13). Catalysed by cysteine-S-conjugate beta-lyase: metC.
- L-Serine => Dehydroalanine. L-Serine <=> Dehydroalanine + H2O (R00590, EC 4.3.1.17). Catalysed by L-serine dehydratase: SD421_03785.
- O-Phospho-L-serine <=> 3-Phosphonooxypyruvate. O-Phospho-L-serine + 2-Oxoglutarate <=> 3-Phosphonooxypyruvate + L-Glutamate (R04173, EC 2.6.1.52). Catalysed by phosphoserine aminotransferase: SD421_13835.
- 3-Phosphonooxypyruvate <=> 3-Phospho-D-glycerate. 3-Phospho-D-glycerate + NAD+ <=> 3-Phosphonooxypyruvate + NADH + H+ (R01513, EC 1.1.1.95). Catalysed by D-3-phosphoglycerate dehydrogenase / 2-oxoglutarate reductase: serA (SD421_13830).
- O-Phospho-L-serine => L-Cysteine. O-Phospho-L-serine + Hydrogen sulfide <=> L-Cysteine + Orthophosphate (R07274, EC 2.5.1.47). Catalysed by cysteine synthase: cysK, SD421_13985.
- L-Methionine S-oxide => L-Methionine. L-Methionine + Thioredoxin disulfide + H2O <=> L-Methionine S-oxide + Thioredoxin (R02025, EC 1.8.4.14). Catalysed by L-methionine (R)-S-oxide reductase: SD421_02455.
- (2R)-3-Sulfolactate <=> 3-Sulfopyruvate. (2R)-3-Sulfolactate + NAD+ <=> 3-Sulfopyruvate + NADH + H+ (R07136, EC 1.1.1.37). Catalysed by malate dehydrogenase: mdh (SD421_08990).

[Compounds on the reference map, across all species]
S-Adenosyl-L-methionine; S-Adenosyl-L-homocysteine; Pyruvate; L-Alanine; L-Aspartate; Glutathione; Sulfate; L-Serine; L-Methionine; Sulfite; L-Cysteine; 2-Oxobutanoate; L-Homocysteine; 5'-Methylthioadenosine; 3-Phospho-D-glycerate; L-Homoserine; Hydrogen sulfide; Methanethiol; L-Aspartate 4-semialdehyde; L-Cystine; L-Cysteate; 3-Sulfino-L-alanine; D-Cysteine; Mercaptopyruvate; O-Acetyl-L-serine; O-Phospho-L-serine; O-Acetyl-L-homoserine; O-Phospho-L-homoserine; O-Succinyl-L-homoserine; S-Adenosylmethioninamine; 4-Methylthio-2-oxobutanoic acid; 1-Aminocyclopropane-1-carboxylate; L-Homocystine; Thiocysteine; Dehydroalanine; L-Cystathionine; (S)-2-Aminobutanoate; L-Methionine S-oxide; 4-Phospho-L-aspartate; 5-Methylthio-D-ribose; N-Formylmethionine; 3-Phosphonooxypyruvate; S-Inosyl-L-homocysteine; S-Ribosyl-L-homocysteine; S-Methyl-5-thio-D-ribose 1-phosphate; S-Methyl-5-thio-D-ribulose 1-phosphate; Nicotianamine; Aminoacyl-L-methionine; S-Glutathionyl-L-cysteine; 3-Sulfinylpyruvate; 3-Sulfopyruvate; 3-Mercaptolactate; S-Sulfo-L-cysteine; Ethylene; 3-(Methylthio)propanoate; Sulfur dioxide; 1-Deoxy-D-xylulose 5-phosphate; HSO3-; (S)-3-Sulfolactate; (2R)-3-Sulfolactate; 1,2-Dihydroxy-5-(methylthio)pent-1-en-3-one; 2,3-Diketo-5-methylthiopentyl-1-phosphate; 2-Hydroxy-3-keto-5-methylthiopentenyl-1-phosphate; N-Acyl-L-homoserine lactone; 5'-S-Methyl-5'-thioinosine; gamma-L-Glutamyl-L-2-aminobutyrate; Ophthalmate; S-Methyl-1-thio-D-xylulose 5-phosphate

[Modules complete in this genome]
- Cysteine biosynthesis, serine => cysteine (M00021)

[Related pathways]
- Glycolysis / Gluconeogenesis; Alanine, aspartate and glutamate metabolism; Glycine, serine and threonine metabolism; Valine, leucine and isoleucine biosynthesis; Taurine and hypotaurine metabolism; Glutathione metabolism; Pyruvate metabolism; Propanoate metabolism; Pantothenate and CoA biosynthesis; Terpenoid backbone biosynthesis; Sulfur metabolism
